Cell cycle organisation > mitosis and meiosis > meiotic recombination > meiotic crossover > class I interference-sensitive crossover pathway > MSH4-MSH5 Holliday junction stabilizing heterodimer > component MSH5
Gossypium hirsutum, MapMan bin assignment (PLAZA 5.0)

Identifier: 13.3.5.5.1.2.2
Parent bin: Cell cycle organisation > mitosis and meiosis > meiotic recombination > meiotic crossover > class I interference-sensitive crossover pathway > MSH4-MSH5 Holliday junction stabilizing heterodimer

Genes assigned to this bin (2):
- Gohir.D05G372400
- Gohir.A04G013900
